Organism: Fusobacterium hominis. Proteins placed by automatic annotation (unreviewed entries).

Sub-pathway: D-ribose 5-phosphate from beta-D-ribopyranose
Step 1 of 2: D-ribose pyranase (EC 5.4.99.62). Genes: rbsD (H9Q81_08310, A0A7G9GVV7)
  beta-D-ribopyranose = beta-D-ribofuranose [RHEA:25432]
Step 2 of 2: ribokinase (EC 2.7.1.15). Genes: rbsK (H9Q81_08305, A0A7G9GVV6), rbsK (H9Q81_08330, A0A7G9GVW1)
  D-ribose + ATP = D-ribose 5-phosphate + ADP + H(+) [RHEA:13697]

Pathway: D-ribose degradation (carbohydrate metabolism) in Fusobacterium hominis.
